# Protein biosynthesis > translation elongation > eEF5 poly-P/G elongation factor activity > regulatory eEF5 hypusination

Organism: Elaeis guineensis
Source: MapMan bin assignment (PLAZA 5.0)

Protein biosynthesis > translation elongation > eEF5 poly-P/G elongation factor activity > regulatory eEF5 hypusination > deoxyhypusine synthase (1):
- p5.00_sc00042_p0154

Protein biosynthesis > translation elongation > eEF5 poly-P/G elongation factor activity > regulatory eEF5 hypusination > deoxyhypusine hydroxylase (1):
- p5.00_sc00134_p0049

Identifier: 17.5.3.2
Parent bin: Protein biosynthesis > translation elongation > eEF5 poly-P/G elongation factor activity
Child terms with annotated genes: Protein biosynthesis > translation elongation > eEF5 poly-P/G elongation factor activity > regulatory eEF5 hypusination > deoxyhypusine synthase (1); Protein biosynthesis > translation elongation > eEF5 poly-P/G elongation factor activity > regulatory eEF5 hypusination > deoxyhypusine hydroxylase (1)
